Cell wall polysaccharide biosynthesis in Actinomadura geliboluensis

Class: Cell wall biogenesis. Proteins placed by automatic annotation (unreviewed entries).

Other members. Genes: ETD96_27475 (A0A5S4H3M5)
